Organism: Acer truncatum
Source: MapMan bin assignment (PLAZA 5.0)

Genes assigned to this bin (1):
- Atru.chr3.3525

MapMan bin: DNA damage response > base excision repair (BER) > DNA ligase (LIG1)
Identifier: 14.5.5
Parent bin: DNA damage response > base excision repair (BER)
